Organism: Leptospira jelokensis. Proteins placed by automatic annotation (unreviewed entries).

Sub-pathway: (R)-pantoate from 3-methyl-2-oxobutanoate
Step 1 of 2: 3-methyl-2-oxobutanoate hydroxymethyltransferase (EC 2.1.2.11). Genes: panB (EHQ62_11660, A0A4Z1A5L1)
  (6R)-5,10-methylene-5,6,7,8-tetrahydrofolate + 3-methyl-2-oxobutanoate + H2O = 2-dehydropantoate + (6S)-5,6,7,8-tetrahydrofolate [RHEA:11824]

Sub-pathway: beta-alanine from L-aspartate
Step 1 of 1: aspartate 1-decarboxylase (EC 4.1.1.11). Genes: panD (EHQ62_01270, A0A4Z0ZWX1)
  L-aspartate + H(+) = beta-alanine + CO2 [RHEA:19497]

Sub-pathway: (R)-pantothenate from (R)-pantoate and beta-alanine
Step 1 of 1: pantoate--beta-alanine ligase (AMP-forming) (EC 6.3.2.1). Genes: panC (EHQ62_07980, A0A4Z0ZTH5)
  (R)-pantoate + beta-alanine + ATP = (R)-pantothenate + AMP + diphosphate + H(+) [RHEA:10912]

Pathway: (R)-pantothenate biosynthesis (cofactor biosynthesis) in Leptospira jelokensis.
